Organism: Oropetium thomaeum
Source: MapMan bin assignment (PLAZA 5.0)

Component CAP-D2A (1):
Ot_Chr7_g10313

Component CAP-G (1):
Ot_Chr2_gn32460

Component CAP-H (2):
Ot_Chr3_g26872, Ot_Chr3_g25021

MapMan bin: Cell cycle organisation > mitosis and meiosis > chromatin condensation > condensin I complex
Identifier: 13.3.1.2
Parent bin: Cell cycle organisation > mitosis and meiosis > chromatin condensation
Child terms with annotated genes: Cell cycle organisation > mitosis and meiosis > chromatin condensation > condensin I complex > component CAP-D2A (1); Cell cycle organisation > mitosis and meiosis > chromatin condensation > condensin I complex > component CAP-G (1); Cell cycle organisation > mitosis and meiosis > chromatin condensation > condensin I complex > component CAP-H (2)
